Protein lipoylation via endogenous pathway in Mycetomoellerius zeteki

Class: Protein modification. Proteins placed by automatic annotation (unreviewed entries).

Sub-pathway: protein N(6)-(lipoyl)lysine from octanoyl-[acyl-carrier-protein]
Step 1 of 2: lipoyl(octanoyl) transferase (EC 2.3.1.181). Genes: ALC60_13393 (A0A151WIG7)
  octanoyl-[ACP] + L-lysyl-[protein] = N(6)-octanoyl-L-lysyl-[protein] + holo-[ACP] + H(+) [RHEA:17665]
Step 2 of 2: lipoyl synthase (EC 2.8.1.8). Genes: ALC60_09030 (A0A151WV80)
  [[Fe-S] cluster scaffold protein carrying a second [4Fe-4S](2+) cluster] + N(6)-octanoyl-L-lysyl-[protein] + 2 oxidized [2Fe-2S]-[ferredoxin] + 2 S-adenosyl-L-methionine + 4 H(+) = [[Fe-S] cluster scaffold protein] + N(6)-[(R)-dihydrolipoyl]-L-lysyl-[protein] + 4 Fe(3+) + 2 hydrogen sulfide + 2 5'-deoxyadenosine + 2 L-methionine + 2 reduced [2Fe-2S]-[ferredoxin] [RHEA:16585]
